# mag
Organism: Danio rerio

Receptors in cell-cell communication lists:
1. mag: listed by CellChatDB; MAG signalling; cell-cell contact; KEGG: mmu04514
2. rtn4r: listed by ConnectomeDB2025; inferred from the human pair; PMID 12160746, 15673660
3. rtn4rl2a: listed by ConnectomeDB2025; inferred from the human pair; PMID 15673660